AGORA2 Haemophilus parahaemolyticus CCUG 3716 3716T, a genome-scale metabolic model of Haemophilus parahaemolyticus CCUG 3716 3716T: subsystems with one or two reactions
Reactions are grouped by the subsystem they have in other AGORA2 strains.

Butanoate metabolism
1. (S)-3-Hydroxybutanoyl-coa[c] 3-epimerase (3HBCOAE), EC 5.1.2.3
   (S)-3-hydroxybutanoyl-CoA(4-) ⇌ (R)-3-hydroxybutanoyl-CoA(4-)  (cytoplasm)
   Genes: B0185_RS05095
2. acyl-CoA dehydrogenase (butanoyl-CoA) (ACOAD1), EC 1.3.8.1
   crotonoyl-CoA(4-) + H+ + NADH ⇌ Butanoyl-CoA + NAD+  (cytoplasm)
   Genes: B0185_RS02405

Carbon fixation pathways in prokaryotes
1. 3-Hydroxypropionyl-CoA hydro-lyase (3HPCOAHL)
   3-hydroxypropanoyl-CoA(4-) ⇌ H2O + acryloyl-CoA(4-)  (cytoplasm)
   Genes: B0185_RS05095

Pentose and glucuronate interconversions
1. arabinose-5-phosphate isomerase (A5PISO), EC 5.3.1.13
   D-ribulose 5-phosphate(2-) ⇌ D-Arabinose 5-phosphate  (cytoplasm)
   Genes: B0185_RS07220

Nucleotide sugar metabolism
1. Glucose-1-Phosphate Thymidylyltransferase (G1PTT), EC 2.7.7.24
   dTTP + D-Glucose 1-phosphate + H+ → dTDP-glucose(2-) + Diphosphate  (cytoplasm)
2. DTDPglucose 4, 6-Dehydratase (TDPGDH), EC 4.2.1.46
   dTDP-glucose(2-) → dTDP-4-dehydro-6-deoxy-alpha-D-glucose(2-) + H2O  (cytoplasm)

tRNA Charging
1. glutamyl-tRNA reductase (GLUTRR), EC 1.2.1.70
   L-Glutamyl-tRNA(Glu) + H+ + NADPH → L-Glutamate 1-semialdehyde + NADP+ + tRNA (Glu)  (cytoplasm)
   Genes: B0185_RS00370
2. Glutamyl-tRNA synthetase (GLUTRS), EC 6.1.1.17
   ATP + L-glutamate + tRNA (Glu) → AMP + L-Glutamyl-tRNA(Glu) + Diphosphate  (cytoplasm)
   Genes: B0185_RS08520

Miscellaneous
1. Carboxylic Acid Dissociation (H2CO3D), EC 4.2.1.1
   CO2 + H2O ⇌ H+ + Bicarbonate  (cytoplasm)
   Genes: B0185_RS03315 or B0185_RS08280

Biosynthesis of siderophore group nonribosomal peptides
1. isochorismatase (ICHORT), EC 3.3.2.1
   H2O + Isochorismate → 2,3-Dihydro-2,3-dihydroxybenzoate + Pyruvate  (cytoplasm)
   Genes: B0185_RS00330

Unassigned
1. Oxaloacetate Decarboxylase (OAADC), EC 1.1.1.38, 1.1.1.40, 4.1.1.-, 4.1.1.3
   H+ + Oxaloacetate → CO2 + Pyruvate  (cytoplasm)
   Genes: B0185_RS06540 or B0185_RS06545 or B0185_RS06550

Nitrogen metabolism
1. Reduced azurin oxygen oxidoreductase (OAZUROX)
   H2O + Nitric oxide + Oxidized azurin ⇌ 2 H+ + Nitrite + Reduced azurin  (cytoplasm)
   Genes: B0185_RS05270

Oxidative phosphorylation
1. Inorganic Diphosphatase (PPA), EC 3.6.1.1
   H2O + Diphosphate → H+ + 2 phosphate  (cytoplasm)
   Genes: B0185_RS07710

Others
1. NADPH protein-disulfide oxidoreductase (PRODTHLOX)
   NADP+ + Protein dithiol ⇌ H+ + NADPH + Protein disulfide  (cytoplasm)
   Genes: B0185_RS07425
2. Peptide-methionine thioredoxin-disulfide S-oxidoreductase (TRDOXOX)
   H2O + Peptide-L-methionine + Oxidized thioredoxin ⇌ Peptide-L-methionine (R)-S-oxide + Reduced thioredoxin  (cytoplasm)
   Genes: B0185_RS00550 or B0185_RS09925

Plant polysaccharide degradation
1. raffinose hydrolyzing enzyme (RAFH), EC 3.2.1.26
   H2O + Raffinose → D-Fructose + Melibiose  (cytoplasm)
   Genes: B0185_RS05280

Lipoate metabolism
1. RE1944 (RE1944C), EC 2.3.1.65
   ATP + Lipoate ⇌ lipoyl-AMP(1-) + Diphosphate  (cytoplasm)
   Genes: B0185_RS08070

Selenoamino acid metabolism
1. Selenophosphate Synthase (SELNPS), EC 2.7.9.3
   ATP + H2O + Selenide → AMP + phosphate + Selenophosphate  (cytoplasm)
   Genes: B0185_RS04605

Drug metabolism
1. NAD(P) transhydrogenase, periplasmatic (THD2pp), EC 1.6.1.1
   2 H+ [periplasm] + NADH [cytoplasm] + NADP+ [cytoplasm] → 2 H+ [cytoplasm] + NAD+ [cytoplasm] + NADPH [cytoplasm]